Nitrogen metabolism - Leishmania martiniquensis
KEGG pathway lmat00910
Organism: Leishmania martiniquensis (Eukaryotes > Protists > Euglenozoa > Kinetoplasts)
Projected from a reference pathway through KEGG orthologs, so not all of it need apply to this organism.
Class: Metabolism > Energy metabolism

## Reactions
- Ammonia => L-Glutamine. ATP + L-Glutamate + Ammonia <=> ADP + Orthophosphate + L-Glutamine (R00253, EC 6.3.1.2). Catalysed by glutamine synthetase: LSCM1_07949 (92517809).
- L-Glutamate <=> Ammonia. L-Glutamate + NAD+ + H2O <=> 2-Oxoglutarate + Ammonia + NADH + H+ (R00243, EC 1.4.1.2). Catalysed by glutamate dehydrogenase: LSCM1_06943 (92516854).
- L-Glutamate <=> Ammonia. L-Glutamate + NADP+ + H2O <=> 2-Oxoglutarate + Ammonia + NADPH + H+ (R00248, EC 1.4.1.4). Catalysed by glutamate dehydrogenase (NADP+): LSCM1_03330 (92513387).
- CO2 => HCO3-. HCO3- + H+ <=> CO2 + H2O (R10092, EC 4.2.1.1). Catalysed by carbonic anhydrase: LSCM1_07972 (92517831).
